Escherichia coli O157:H7 86-24
==============================

Carbohydrate-active enzymes of this genome, by CAZy family (locus or protein name [GenBank protein]).
Taxonomy ID: 83334
Lineage: cellular organisms; Bacteria; Pseudomonadati; Pseudomonadota; Gammaproteobacteria; Enterobacterales; Enterobacteriaceae; Escherichia; Escherichia coli
Glycoside Hydrolases (GH) in 55 proteins; GlycosylTransferases (GT) in 47 proteins; Carbohydrate Esterases (CE) in 5 proteins; Carbohydrate-Binding Modules (CBM) in 8 proteins

GH1 (2): E3169_05760 [QKB57909.1]; E3169_04715 [QKB57724.1]
GH2 (2): E3169_03785 (EbgA) [QKB57564.1]; E3169_22225 [QKB60820.1]
GH3 (2): E3169_08670 (BglX) [QKB58437.1]; E3169_11965 (NagZ) [QKB59008.1]
GH4 (3): E3169_00320 [QKB56914.1]; E3169_25730 (MelA) [QKB61444.1]; E3169_16985 [QKB59874.1]
GH8 (1): E3169_01420 (BcsZ) [QKB57118.1]
GH13 (5): E3169_15465 (fragment) [QKB59617.1]; E3169_18155 (AmyA) [QKB60086.1]; E3169_15460 (fragment) [QKB59616.1]; E3169_01180 (MalS) [QKB57073.1]; E3169_25100 (TreC) [QKB61328.1]
GH23 (4): E3169_06585 (MltF) [QKB58049.1]; E3169_13020 (EmtA) [QKB59197.1]; E3169_04370 (MltC) [QKB61827.1]; E3169_24260 (SltY) [QKB61181.1]
GH23+CBM50+CBM50 (1): E3169_23145 (MltD) [QKB60978.1]
GH24 (10): E3169_13565 [QKB59285.1]; E3169_06190 (fragment) [QKB57982.1]; E3169_15070 [QKB59548.1]; E3169_18555 [QKB60155.1]; E3169_10575 [QKB58766.1]; E3169_09965 [QKB58659.1]; E3169_12200 [QKB59049.1]; E3169_19980 [QKB60413.1]; E3169_13920 [QKB59342.1]; E3169_16020 [QKB59705.1]
GH25 (1): E3169_09095 [QKB58515.1]
GH31 (2): E3169_27055 (YihQ) [QKB61684.1]; E3169_00755 (YicI) [QKB56993.1]
GH32 (1): E3169_07540 [QKB58226.1]
GH37 (2): E3169_01480 (TreF) [QKB57129.1]; E3169_13075 (TreA) [QKB59207.1]
GH63 (1): E3169_03765 [QKB57560.1]
GH65 (1): E3169_15425 (YcjT) [QKB59610.1]
GH73 (1): E3169_11835 (FlgJ) [QKB58982.1]
GH77 (1): E3169_02195 (MalQ) [QKB57266.1]
GH102 (1): E3169_05260 (MltA) [QKB57818.1]
GH103 (1): E3169_05835 [QKB57922.1]
GH104 (1): E3169_12670 [QKB59133.1]
GH127 (1): E3169_01150 [QKB57069.1]
GH186 (2): E3169_11675 (MdoG) [QKB61893.1]; E3169_14725 [QKB59487.1]
GHnc (5): E3169_00535 (EtgA) [QKB56953.1]; E3169_05040 [QKB57780.1]; E3169_27795 [QKB62049.1]; E3169_01185 [QKB57074.1]; E3169_11915 (YceG) [QKB58998.1]
GT1 (1): E3169_11400 [QKB58908.1]
GT2 (10): E3169_08055 (ArnC) [QKB58323.1]; E3169_11680 (MdoH) [QKB58953.1]; E3169_00950 (WaaH) [QKB57031.1]; E3169_09305 (WcaA) [QKB58552.1]; E3169_09325 (WcaE) [QKB58556.1]; E3169_09410 [QKB58572.1]; E3169_09400 [QKB58570.1]; E3169_01825 [QKB57192.1]; E3169_10880 (PgaC) [QKB58821.1]; E3169_01410 (BcsA) [QKB57116.1]
GT4 (6): E3169_00910 [QKB57023.1]; E3169_09425 [QKB58575.1]; E3169_09350 (WcaI) [QKB58560.1]; E3169_00885 [QKB57018.1]; E3169_09380 (WcaL) [QKB58566.1]; E3169_28495 [QKB62157.1]
GT5 (1): E3169_02115 (GlgA) [QKB57250.1]
GT8 (2): E3169_00895 (WaaO) [QKB57020.1]; E3169_00905 [QKB57022.1]
GT9 (3): E3169_00880 (RfaQ) [QKB57017.1]; E3169_00920 (RfaC) [QKB57025.1]; E3169_00925 (RfaF) [QKB57026.1]
GT19 (1): E3169_23295 (LpxB) [QKB61001.1]
GT20 (1): E3169_17825 (OtsA) [QKB60030.1]
GT26 (1): E3169_27500 (RffM) [QKB61759.1]
GT28 (1): E3169_23740 (MurG) [QKB61086.1]
GT30 (1): E3169_00875 [QKB57016.1]
GT35 (2): E3169_02190 (MalP) [QKB57265.1]; E3169_02120 [QKB57251.1]
GT44 (3): E3169_04255 (fragment) [QKB57647.1]; E3169_04260 [QKB57648.1]; E3169_28330 (ToxB) [QKB62137.1]
GT51 (4): E3169_03105 (MtgA) [QKB57436.1]; E3169_23455 (MrcB) [QKB61031.1]; E3169_06780 (PbpC) [QKB58087.1]; E3169_02295 (MrcA) [QKB57286.1]
GT56 (1): E3169_27510 (RffT) [QKB61761.1]
GT83 (1): E3169_08040 (ArnT) [QKB58320.1]
GT119 (2): E3169_20830 (MrdB) [QKB60555.1]; E3169_23745 (FtsW) [QKB61087.1]
GT120 (1): E3169_27505 (WzyE) [QKB61760.1]
GT121 (1): E3169_00915 (RfaL) [QKB57024.1]
GTnc (4): E3169_21210 (NrfB) [QKB60626.1]; E3169_09315 (WcaC) [QKB58554.1]; E3169_19850 (Nleb2) [QKB60389.1]; E3169_04275 (NleB) [QKB57650.1]
CE4+GH153 (1): E3169_10885 (PgaB) [QKB58822.1]
CE8 (1): E3169_20100 [QKB60432.1]
CE9 (2): E3169_03485 (NagA) [QKB57505.1]; E3169_20640 (NagA) [QKB60528.1]
CE11 (1): E3169_23710 (LpxC) [QKB61080.1]
CBM34+GH13 (1): E3169_21945 (MalZ) [QKB60766.1]
CBM48+GH13 (2): E3169_02100 (GlgB) [QKB57247.1]; E3169_02105 (GlgX) [QKB57248.1]
CBM50 (4): E3169_06030 (KbP) [QKB57955.1]; E3169_05640 (NlpD) [QKB57887.1]; E3169_04900 [QKB57758.1]; E3169_17630 (MepM) [QKB59995.1]